# Coenzyme metabolism > coenzyme A biosynthesis > pantothenate biosynthesis > pantoate:beta-alanine ligase

Organism: Solanum lycopersicum
Source: MapMan bin assignment (PLAZA 5.0)

Genes assigned to this bin (1):
- LOC101260172 (pantoate--beta-alanine ligase)

Identifier: 7.4.1.2
Parent bin: Coenzyme metabolism > coenzyme A biosynthesis > pantothenate biosynthesis
